# Lysine degradation - Paenibacillus pabuli
KEGG pathway ppab00310
Organism: Paenibacillus pabuli (Prokaryotes > Bacteria > Bacilli > Paenibacillus)
The steps and any description are KEGG's general ones. This genome's genes are matched to them by orthology.
Class: Metabolism > Amino acid metabolism

Reactions
* Acetoacetyl-CoA => Acetyl-CoA. 2 Acetyl-CoA <=> CoA + Acetoacetyl-CoA (R00238, EC 2.3.1.9). Catalysed by acetyl-CoA C-acetyltransferase: KET34_29750.
* L-Lysine <=> D-Lysine (R00460, EC 5.1.1.10). Catalysed by amino-acid racemase: KET34_04725.
* [Dihydrolipoyllysine-residue succinyltransferase] S-glutaryldihydrolipoyllysine => Glutaryl-CoA. Glutaryl-CoA + Enzyme N6-(dihydrolipoyl)lysine <=> CoA + [Dihydrolipoyllysine-residue succinyltransferase] S-glutaryldihydrolipoyllysine (R02571, EC 2.3.1.61). Catalysed by 2-oxoglutarate dehydrogenase E2 component (dihydrolipoamide succinyltransferase): odhB (KET34_09335).
* Enzyme N6-(dihydrolipoyl)lysine => Enzyme N6-(lipoyl)lysine. Enzyme N6-(dihydrolipoyl)lysine + NAD+ <=> Enzyme N6-(lipoyl)lysine + NADH + H+ (R07618, EC 1.8.1.4). Catalysed by dihydrolipoyl dehydrogenase: lpdA (KET34_22770), lpdA (KET34_04310), lpdA (KET34_20905).
* 4-Trimethylammoniobutanal => 4-Trimethylammoniobutanoate. 4-Trimethylammoniobutanal + NAD+ + H2O <=> 4-Trimethylammoniobutanoate + NADH + H+ (R03283, EC 1.2.1.3). Catalysed by aldehyde dehydrogenase (NAD+): KET34_17215.
